XMP biosynthesis via de novo pathway in Clostridium fungisolvens

Class: Purine metabolism. Proteins placed by automatic annotation (unreviewed entries).

Sub-pathway: XMP from IMP
Step 1 of 1: IMP dehydrogenase (EC 1.1.1.205). Genes: guaB (bsdtw1_03717, A0A6V8SKX9)
  IMP + NAD(+) + H2O = XMP + NADH + H(+) [RHEA:11708]
